# Coenzyme metabolism > iron-sulfur cluster assembly machinery > cytosolic CIA system > transfer phase > carrier protein (CIA2/AE7)

Organism: Setaria italica
Source: MapMan bin assignment (PLAZA 5.0)

Genes assigned to this bin (3):
- Seita.7G221300
- Seita.9G072100
- Seita.9G580900

Identifier: 7.11.3.2.2
Parent bin: Coenzyme metabolism > iron-sulfur cluster assembly machinery > cytosolic CIA system > transfer phase
